N-glycan degradation in Aspergillus ellipticus CBS 707.79

Class: Glycan metabolism. Proteins placed by automatic annotation (unreviewed entries).

Other members. Genes: BO71DRAFT_435202 (A0A319CWV1), BO71DRAFT_486865 (A0A319D0F7), BO71DRAFT_54867 (A0A319D2E3), BO71DRAFT_442035 (A0A319DXV9)
